Sucrose metabolism in Actinobacillus ureae ATCC 25976

Class: Glycan biosynthesis. Proteins placed by automatic annotation (unreviewed entries).

Other members. Genes: HMPREF0027_0691 (E8KFS4)
